Organism: Paenirhodobacter hankyongi. Proteins placed by automatic annotation (unreviewed entries).

Sub-pathway: UDP from UMP (UMPK route)
Step 1 of 1: UMP kinase (EC 2.7.4.22). Genes: pyrH (DYS74_06615, A0A421BRJ5)
  UMP + ATP = UDP + ADP [RHEA:24400]

Sub-pathway: CTP from UDP
Step 2 of 2: CTP synthase (glutamine hydrolyzing) (EC 6.3.4.2). Genes: pyrG (DYS74_14315, A0A421BKV4)
  UTP + L-glutamine + ATP + H2O = CTP + L-glutamate + ADP + phosphate + 2 H(+) [RHEA:26426]
  UTP + NH4(+) + ATP = CTP + ADP + phosphate + 2 H(+) [RHEA:16597]
  L-glutamine + H2O = L-glutamate + NH4(+) [RHEA:15889]

Pathway: CTP biosynthesis via de novo pathway (pyrimidine metabolism) in Paenirhodobacter hankyongi.
